Regulon: Brast09G192400 targets
Species: Brachypodium stacei
Database: PlantRegMap
Method: promoter motif matches that lie in conserved elements or pass the FunTFBS conservation filter

Targets with a functional binding site (FunTFBS) (1):
Brast07G227700

Targets with a motif in a conserved element (8):
Brast01G196400, Brast02G288900, Brast01G333300, Brast05G177100, Brast02G021700, Brast06G156600, Brast02G251900, Brast05G114700
